Ubiquinol biosynthesis

Organism: Gallus gallus
Source: Reactome R-GGA-2142789; GO: ubiquinone biosynthetic process (GO:0006744)

Inferred computationally, by protein orthology, from the curated human pathway; names of forms and residue numbers follow that pathway's proteins.

PMID: 17482885, 28552678, 38425362, 2295606, 37508007, 28790927, 11051212, 37507930, 27155576, 27499296, 34471290, 19531029, 26183239, 36702698, 24406904, 32707086, 38014142

Part of: Metabolism of cofactors

Steps, following the curated links (steps without a link are placed after those that make their inputs):

(1) PDSS1,2 ligates FPP to IPPP
Equation: FPP [mitochondrial matrix] + 7 IPPP [mitochondrial matrix] => all-E-10PrP2 [mitochondrial inner membrane] + 7 PPi [mitochondrial matrix]
Catalysed by: PDSS1/2 tetramer [mitochondrial matrix], all-trans-decaprenyl-diphosphate synthase activity (EC 2.5.1.91)
Where:
  FPP = 2-trans,6-trans-farnesyl diphosphate(3-)
  IPPP = isopentenyl diphosphate(3-)
  all-E-10PrP2 = all-trans-decaprenyl diphosphate(3-)
  PDSS1/2 tetramer = complex of 2 PDSS2, 2 PDSS1:Mg2+
  PDSS1:Mg2+ = complex of PDSS1, 3 Mg2+
PMID: 16262699, 17916383
Leads to: step 2

(2) COQ2 ligates all-E-10PrP2 to PHB
Equation: PHB [mitochondrial matrix] + all-E-10PrP2 [mitochondrial inner membrane] => DHB [mitochondrial inner membrane] + PPi [mitochondrial matrix]
Catalysed by: COQ2 [mitochondrial inner membrane], 4-hydroxybenzoate polyprenyltransferase activity (EC 2.5.1.39)
Where:
  PHB = 4-hydroxybenzoate
  DHB = 4-hydroxy-3-all-trans-decaprenylbenzoate
PMID: 17916383, 15153069, 17374725
Leads to: step 3

(3) COQ6 hydroxylates DHB
Equation: (2Fe-2S)(1+) [mitochondrial matrix] + DHB [mitochondrial inner membrane] + H+ [mitochondrial matrix] + O2 [mitochondrial matrix] => H2O [mitochondrial matrix] + (2Fe-2S)2+ [mitochondrial matrix] + DHDB [mitochondrial inner membrane]
Catalysed by: COQ3:COQ4:COQ5:COQ6:COQ7:COQ9 [mitochondrial inner membrane], oxidoreductase activity, acting on paired donors, with incorporation or reduction of molecular oxygen, NAD(P)H as one donor, and incorporation of one atom of oxygen (active unit: COQ6:FAD) (EC 1.14.13)
Activated by: COQ8A,B:COQ6 [mitochondrial inner membrane]
Where:
  (2Fe-2S)(1+) = di-mu-sulfido-diiron(1+)
  (2Fe-2S)2+ = di-mu-sulfido-diiron(2+)
  DHDB = 3-decaprenyl-4,5-dihydroxybenzoate
  COQ3:COQ4:COQ5:COQ6:COQ7:COQ9 = complex of COQ3, COQ5, COQ7:COQ9 octamer, COQ4, COQ6:FAD
  COQ7:COQ9 octamer = complex of 4 COQ7:COQ9
  COQ7:COQ9 = complex of COQ7:Fe2+, COQ9
  COQ7:Fe2+ = complex of COQ7, 2 Fe2+
  COQ6:FAD = complex of COQ6, FAD
  COQ8A,B:COQ6 = complex of COQ8A, COQ6:FAD
PMID: 31379988, 38141230, 24270420, 27499296, 36843884, 38425362, 12721307, 21540551, 21944752, 37476682
Leads to: step 4

(4) COQ3 methylates DHDB
Equation: DHDB [mitochondrial inner membrane] + SAM [mitochondrial matrix] => SAH [mitochondrial matrix] + H+ [mitochondrial matrix] + MHDB [mitochondrial inner membrane]
Catalysed by: COQ3:COQ4:COQ5:COQ6:COQ7:COQ9 [mitochondrial inner membrane], polyprenyldihydroxybenzoate methyltransferase activity (active unit: COQ3) (EC 2.1.1.114)
Where:
  SAM = S-adenosyl-L-methionine zwitterion
  SAH = S-adenosyl-L-homocysteine zwitterion
  MHDB = 3-decaprenyl-4-hydroxy-5-methoxybenzoate
PMID: 10777520, 38425362, 26251450
Follows, from another pathway: SLC25A26 exchanges cytosolic AdoMet for mitochondrial AdoHcy (in Organic cation transport)
Leads to: step 5

(5) COQ4 decarboxylates MHDB
Equation: H+ [mitochondrial matrix] + MHDB [mitochondrial inner membrane] => DMPhOH [mitochondrial inner membrane] + CO2 [mitochondrial matrix]
Catalysed by: COQ3:COQ4:COQ5:COQ6:COQ7:COQ9 [mitochondrial inner membrane], 4-hydroxy-3-methoxy-5-polyprenylbenzoate decarboxylase activity (active unit: COQ4) (EC 4.1.1.130)
Where:
  DMPhOH = 2-decaprenyl-6-methoxyphenol
PMID: 38425362, 38014142

(6) COQ5 methylates MDMQ10H2
Equation: MDMQ10H2 [mitochondrial inner membrane] + SAM [mitochondrial matrix] => SAH [mitochondrial matrix] + H+ [mitochondrial matrix] + DMQ10H2 [mitochondrial inner membrane]
Catalysed by: COQ3:COQ4:COQ5:COQ6:COQ7:COQ9 [mitochondrial inner membrane], 2-methoxy-6-polyprenyl-1,4-benzoquinol methyltransferase activity (active unit: COQ5) (EC 2.1.1.201)
Where:
  MDMQ10H2 = 2-decaprenyl-6-methoxyhydroquinone
  DMQ10H2 = 2-decaprenyl-6-methoxy-3-methylhydroquinone
PMID: 27155576, 38425362, 9083049, 23354120, 25152161
Follows, from another pathway: SLC25A26 exchanges cytosolic AdoMet for mitochondrial AdoHcy (in Organic cation transport)
Leads to: step 7

(7) COQ7:COQ9 octamer hydroxylates DMQ10H2
Equation: NADH [mitochondrial matrix] + H+ [mitochondrial matrix] + O2 [mitochondrial matrix] + DMQ10H2 [mitochondrial inner membrane] => NAD [mitochondrial matrix] + H2O [mitochondrial matrix] + DeMQ10H2 [mitochondrial inner membrane]
Catalysed by: COQ3:COQ4:COQ5:COQ6:COQ7:COQ9 [mitochondrial inner membrane], oxidoreductase activity, acting on paired donors, with incorporation or reduction of molecular oxygen, NAD(P)H as one donor, and incorporation of one atom of oxygen (active unit: COQ7:Fe2+) (EC 1.14.13)
Activated by: COQ8A,B:COQ7:COQ9 [mitochondrial inner membrane]
Where:
  DeMQ10H2 = 3-demethylubiquinol-10
  COQ8A,B:COQ7:COQ9 = complex of COQ7:COQ9, COQ8A
PMID: 24270420, 27499296, 36843884, 8621692, 38425362, 36306796, 10501970, 16624818, 25339443, 37476682
Leads to: step 8

(8) COQ3 methylates DeMQ10H2
Equation: DeMQ10H2 [mitochondrial inner membrane] + SAM [mitochondrial matrix] => CoQH2 [mitochondrial inner membrane] + SAH [mitochondrial matrix] + H+ [mitochondrial matrix]
Catalysed by: COQ3:COQ4:COQ5:COQ6:COQ7:COQ9 [mitochondrial inner membrane], 3-demethylubiquinol 3-O-methyltransferase activity (active unit: COQ3) (EC 2.1.1.64)
Where:
  CoQH2 = ubiquinol-10
PMID: 10777520, 38425362, 26251450
Follows, from another pathway: SLC25A26 exchanges cytosolic AdoMet for mitochondrial AdoHcy (in Organic cation transport)

(9) HPDL dioxygenates HPPA
Equation: HPP + O2 => 4HMA + CO2
Location: mitochondrial matrix
Catalysed by: HPDL:Fe2+, 4-hydroxymandelate synthase activity (EC 1.13.11.46)
Where:
  HPP = 3-(4-hydroxyphenyl)pyruvate
  4HMA = (S)-4-hydroxymandelate
  HPDL:Fe2+ = complex of HPDL, Fe2+
PMID: 34471290, 37508007, 32707086

Members (11): COQ2, COQ3, COQ4, COQ5, COQ6, COQ7, COQ8A, COQ9, HPDL, PDSS1, PDSS2